A KEGG organism pathway
Organism: Flagellimonas oceani (Prokaryotes > Bacteria > Bacteroidota > Flagellimonas)
Genes are placed on KEGG's reference pathway by orthology. The organism may not use every step.

Reactions
- Malonyl-CoA + Acyl-carrier protein => Malonyl-[acyl-carrier protein]. Malonyl-CoA + Acyl-carrier protein <=> CoA + Malonyl-[acyl-carrier protein] (R01626, EC 2.3.1.39). Catalysed by [acyl-carrier-protein] S-malonyltransferase: fabD (GVT53_00020).

Other genes on the map
- GVT53_13920: acyl carrier protein [K02078]
- GVT53_16370: acyl carrier protein [K02078]
- GVT53_16165: acyl-ACP desaturase [K03921; EC 1.14.19.2, 1.14.19.11, 1.14.19.26]

The pathway described above: Mycolic acid biosynthesis - Flagellimonas oceani
KEGG pathway mut00074
Class: Metabolism > Lipid metabolism
